# hydrocodone pharmacodynamics pathway

Organism: Chlorocebus sabaeus
Source: Rat Genome Database Pathway Ontology annotations
Evidence codes: ISO sequence orthology

The pathway of hydrocodone-target interaction and of the biochemical or physiological responses to drug. It primarily acts on the mu-opioid receptor. Genetic variations can cause differences in the response of the organism to the drug.

Genes annotated directly: ISO from SMPDB (30):
- ADRA1A (adrenoceptor alpha 1A)
- ATP1A1 (ATPase Na+/K+ transporting subunit alpha 1)
- ATP1A2 (ATPase Na+/K+ transporting subunit alpha 2)
- ATP1A3 (ATPase Na+/K+ transporting subunit alpha 3)
- ATP1A4 (ATPase Na+/K+ transporting subunit alpha 4)
- ATP1B1 (ATPase Na+/K+ transporting subunit beta 1)
- ATP1B2 (ATPase Na+/K+ transporting subunit beta 2)
- ATP1B3 (ATPase Na+/K+ transporting subunit beta 3)
- ATP1B4 (ATPase Na+/K+ transporting family member beta 4)
- CACNA1A (calcium voltage-gated channel subunit alpha1 A)
- CACNA2D2 (calcium voltage-gated channel auxiliary subunit alpha2delta 2)
- CACNB1 (calcium voltage-gated channel auxiliary subunit beta 1)
- CHRNA4 (cholinergic receptor nicotinic alpha 4 subunit)
- CHRNB2 (cholinergic receptor nicotinic beta 2 subunit)
- DRD1 (dopamine receptor D1)
- FXYD2 (FXYD domain containing ion transport regulator 2)
- GRIN1 (glutamate ionotropic receptor NMDA type subunit 1)
- GRIN2A (glutamate ionotropic receptor NMDA type subunit 2A)
- GRIN3A (glutamate ionotropic receptor NMDA type subunit 3A)
- HTR1A (5-hydroxytryptamine receptor 1A)
- KCND2 (potassium voltage-gated channel subfamily D member 2)
- KCNIP2 (potassium voltage-gated channel interacting protein 2)
- OPRM1 (opioid receptor mu 1)
- PCSK2 (proprotein convertase subtilisin/kexin type 2)
- POMC (proopiomelanocortin)
- SCN10A (sodium voltage-gated channel alpha subunit 10)
- SCN1B (sodium voltage-gated channel beta subunit 1)
- SLC6A2 (solute carrier family 6 member 2)
- SLC6A3 (solute carrier family 6 member 3)
- SLC6A4 (solute carrier family 6 member 4)

Identifier: PW:0002452
Parent terms: is a hydrocodone drug pathway
